Organism: Nonomuraea soli. Proteins placed by automatic annotation (unreviewed entries).

Member: galactokinase (EC 2.7.1.6). Genes: galK (HNR30_000566, A0A7W0CDQ1)
  alpha-D-galactose + ATP = alpha-D-galactose 1-phosphate + ADP + H(+) [RHEA:13553]
Member: UDP-glucose--hexose-1-phosphate uridylyltransferase (EC 2.7.7.12). Genes: HNR30_004772 (A0A7W0HS88)
  alpha-D-galactose 1-phosphate + UDP-alpha-D-glucose = alpha-D-glucose 1-phosphate + UDP-alpha-D-galactose [RHEA:13989]
Member: UDP-glucose 4-epimerase (EC 5.1.3.2). Genes: HNR30_003761 (A0A7W0CJL0), HNR30_008706 (A0A7W0HVL9)
  UDP-alpha-D-glucose = UDP-alpha-D-galactose [RHEA:22168]

Pathway: galactose metabolism (carbohydrate metabolism) in Nonomuraea soli.
